Pyruvate fermentation to lactate in Staphylococcus simiae CCM 7213 = CCUG 51256

Class: Fermentation. Proteins placed by automatic annotation (unreviewed entries).

Sub-pathway: (S)-lactate from pyruvate
Step 1 of 1: L-lactate dehydrogenase (EC 1.1.1.27). Genes: ldh (SS7213T_03780, G5JH27), ldh (SS7213T_06026, G5JIB9)
  (S)-lactate + NAD(+) = pyruvate + NADH + H(+) [RHEA:23444]
